Lipoate biosynthesis in Mammaliicoccus sciuri FDAARGOS 285

Genome GCF_002209165.2 (Bacilli); 2 of 3 orthologous groups present.

- LipA, Lipoate synthase (COG0320; EC 2.8.1.8): CEP64_RS23120 (WP_048540168.1, 305 aa)
- LplA, Lipoate-protein ligase A (COG0095; EC 6.3.1.20): CEP64_RS19705 (WP_088592325.1, 276 aa), CEP64_RS22615 (WP_088592440.1, 331 aa), CEP64_RS25370 (WP_084755374.1, 279 aa)
Not found in this genome: LipB (COG0321)
